One subsystem of EMBL GEMs Cecembia lonarensis LW9, a genome-scale metabolic model of Cecembia lonarensis LW9: 18 reactions and 18 genes.
The model file names no subsystems; reactions are grouped by the subsystem or pathway that their identifiers have in BiGG, VMH, KEGG or MetaCyc, so a group may be only a fragment of its pathway.

1. Adenosylhomocysteinase, EC 3.3.1.1
   S-Adenosyl-L-homocysteine + H2O ⇌ Adenosine + L-Homocysteine  (cytosol)
   Genes: WP_040400852.1

2. Cystathionine beta synthase, EC 4.2.1.22
   L-Homocysteine + L-Serine → L-Cystathionine + H2O  (cytosol)
   Genes: WP_009185349.1

3. Cystathionine g lyase, EC 4.4.1.1
   L-Cystathionine + H2O → 2-Oxobutanoate + L-Cysteine + Ammonium  (cytosol)
   Genes: WP_009185237.1 or WP_009187038.1

4. Metb1, EC 2.5.1.48
   L-Cysteine + O Acetyl L homoserine → Acetate + L-Cystathionine + H+  (cytosol)
   Genes: WP_009185237.1

5. O-succinylhomoserine lyase (L-cysteine), EC 2.5.1.48
   L-Cysteine + O-Succinyl-L-homoserine → L-Cystathionine + H+ + Succinate  (cytosol)
   Genes: WP_009185237.1 or (WP_009183189.1 and WP_009187038.1)

6. Methionine synthase, EC 2.1.1.13
   5-Methyltetrahydrofolate + L-Homocysteine → H+ + L-Methionine + 5,6,7,8-Tetrahydrofolate  (cytosol)
   Genes: WP_009183969.1 or WP_009184934.1

7. Methionine adenosyltransferase, EC 2.5.1.6
   ATP + H2O + L-Methionine → S-Adenosyl-L-methionine + Phosphate + Diphosphate  (cytosol)
   Genes: WP_009184266.1 or WP_009186029.1

8. Methionine g lyase, EC 4.4.1.11
   H2O + L-Methionine → 2-Oxobutanoate + Ammonium + Methanethiol  (cytosol)
   Genes: WP_009183189.1 or WP_009185035.1

9. Methionine oxidation (spontaneous)
   Hydrogen peroxide + L-Methionine → H2O + L-Methionine Sulfoxide  (cytosol)
   Genes: none (spontaneous)

10. L-methionine-S-oxide reductase, EC 1.8.4.14
   L-Methionine Sulfoxide + Reduced thioredoxin → H2O + L-Methionine + Oxidized thioredoxin  (cytosol)
   Genes: WP_009183751.1

11. Methionine oxidation 2 (spontaneous)
   Hydrogen peroxide + L-Methionine → H2O + L-methionine-R-sulfoxide  (cytosol)
   Genes: none (spontaneous)

12. L-methionine-R-sulfoxide reductase, EC 1.8.4.14
   L-methionine-R-sulfoxide + Reduced thioredoxin → H2O + L-Methionine + Oxidized thioredoxin  (cytosol)
   Genes: WP_009186730.1 or (WP_009183244.1 and WP_009186730.1) or (WP_009183837.1 and WP_009186730.1)

13. METS, EC 2.1.1.13
   5-Methyltetrahydrofolate + L-Homocysteine → L-Methionine + 5,6,7,8-Tetrahydrofolate  (cytosol)
   Genes: WP_009183969.1

14. Homoserine O trans acetylase, EC 2.3.1.31
   Acetyl-CoA + L-Homoserine ⇌ CoA + O Acetyl L homoserine  (cytosol)
   Genes: WP_009183680.1 or WP_009183739.1 or WP_009186939.1

15. O acetylhomoserine  thiol  lyase, EC 2.5.1.49
   Hydrogen sulfide + O Acetyl L homoserine → Acetate + H+ + L-Homocysteine  (cytosol)
   Genes: WP_009183740.1 or WP_009185237.1

16. Homoserine O-succinyltransferase, EC 2.3.1.46
   L-Homoserine + Succinyl-CoA → CoA + O-Succinyl-L-homoserine  (cytosol)

17. O-succinylhomoserine lyase (H2S), EC 2.5.1.48
   Hydrogen sulfide + O-Succinyl-L-homoserine → H+ + L-Homocysteine + Succinate  (cytosol)
   Genes: WP_009185237.1

18. O succinylhomoserine lyase  elimination   reversible, EC 4.2.99.9
   H2O + O-Succinyl-L-homoserine → 2-Oxobutanoate + H+ + Ammonium + Succinate  (cytosol)
   Genes: WP_009185237.1 or (WP_009183189.1 and WP_009187038.1)

Subsystem: Methionine Metabolism